4 hydroxyphenylacetate catabolism in Rhizobium lusitanum P1 7
Subsystem of EMBL GEMs Rhizobium lusitanum P1 7, a genome-scale metabolic model of Rhizobium lusitanum P1 7. It holds 7 reactions and 6 genes.
The model file names no subsystems; reactions are grouped by the subsystem or pathway that their identifiers have in BiGG, VMH, KEGG or MetaCyc, so a group may be only a fragment of its pathway.

reaction | equation | compartment | EC | gene rule | PMID
4HOXPACMOF: 4 hydroxyphenylacetate 3 monooxygenase FADH2 | FADH2 + O2 + 4-Hydroxyphenylacetate → FAD + H2O + 3-4-Dihydroxyphenylacetate | cytosol | 1.14.14.9 | WP_037197439.1 | -
DHPDO: 3 4 dihydroxyphenylacetate 2 3 dioxygenase | O2 + 3-4-Dihydroxyphenylacetate → H+ + 2-Hydroxy-5-carboxymethylmuconate-Semialdehyde | cytosol | 1.13.11.15 | - | -
CMCMSAD: 4 carboxy 2 hydroxymuconate 6 semialdehyde dehydrogenase | H2O + NAD+ + 2-Hydroxy-5-carboxymethylmuconate-Semialdehyde → 2 H+ + NADH + 5-Carboxymethyl-2-hydroxymuconate | cytosol | 1.2.1.60 | WP_037202882.1 | -
HPA3MO: 4 hydroxyphenylacetate 3 monooxygenase nadh | H+ + NADH + O2 + 4-Hydroxyphenylacetate → H2O + NAD+ + 3-4-Dihydroxyphenylacetate | cytosol | 1.14.14.9 | WP_037197439.1 or WP_037197442.1 | -
OPTCCL: 5 carboxy 2 oxohept 3 enedioate decarboxylation | H+ + 5-Carboxy-2-oxohept-3-enedioate → CO2 + 2-Hydroxyhepta-2-4-dienedioate | cytosol | - | WP_037196131.1 or WP_037200224.1 | -
2HH24DDH: 2hh24dd hydratase | H2O + 2-Hydroxyhepta-2-4-dienedioate → 4-Hydroxy-2-ketopimelate | cytosol | - | - | -
4H2KPILY: 4h2kpi Lyase | 4-Hydroxy-2-ketopimelate → Pyruvate + Succinic semialdehyde | cytosol | 4.1.2.52 | WP_037195318.1 | -

Genes: WP_037195318.1, WP_037197439.1, WP_037202882.1, WP_037197442.1, WP_037196131.1, WP_037200224.1